Organism: Shinella kummerowiae. Proteins placed by automatic annotation (unreviewed entries).

Sub-pathway: thiamine phosphate from 4-amino-2-methyl-5-diphosphomethylpyrimidine and 4-methyl-5-(2-phosphoethyl)-thiazole
Step 1 of 1: thiamine phosphate synthase (EC 2.5.1.3). Genes: thiE (GR138_19020, A0A6N8SDZ3)
  2-(2-carboxy-4-methylthiazol-5-yl)ethyl phosphate + 4-amino-2-methyl-5-(diphosphooxymethyl)pyrimidine + 2 H(+) = thiamine phosphate + CO2 + diphosphate [RHEA:47848]
  2-[(2R,5Z)-2-carboxy-4-methylthiazol-5(2H)-ylidene]ethyl phosphate + 4-amino-2-methyl-5-(diphosphooxymethyl)pyrimidine + 2 H(+) = thiamine phosphate + CO2 + diphosphate [RHEA:47844]
  4-methyl-5-(2-phosphooxyethyl)-thiazole + 4-amino-2-methyl-5-(diphosphooxymethyl)pyrimidine + H(+) = thiamine phosphate + diphosphate [RHEA:22328]

Not placed at a step:
Member: phosphomethylpyrimidine synthase (EC 4.1.99.17). Genes: thiC (GR138_19040, A0A6N8SI00)
  5-amino-1-(5-phospho-beta-D-ribosyl)imidazole + S-adenosyl-L-methionine = 4-amino-2-methyl-5-(phosphooxymethyl)pyrimidine + CO + 5'-deoxyadenosine + formate + L-methionine + 3 H(+) [RHEA:24840]
Member: thiazole synthase (EC 2.8.1.10). Genes: thiG (GR138_19025, A0A6N8SE07)
  [ThiS sulfur-carrier protein]-C-terminal-Gly-aminoethanethioate + 2-iminoacetate + 1-deoxy-D-xylulose 5-phosphate = [ThiS sulfur-carrier protein]-C-terminal Gly-Gly + 2-[(2R,5Z)-2-carboxy-4-methylthiazol-5(2H)-ylidene]ethyl phosphate + 2 H2O + H(+) [RHEA:26297]
Other members. Genes: thiD (GR138_06540, A0A6N8S756), thiO (GR138_19035, A0A6N8SFL9)

Pathway: thiamine diphosphate biosynthesis (cofactor biosynthesis) in Shinella kummerowiae.
